A KEGG organism pathway
Organism: Streptomyces dengpaensis (Prokaryotes > Bacteria > Actinomycetota > Streptomyces)
Genes are placed on KEGG's reference pathway by orthology. The organism may not use every step.

[Reaction sequence 1]
Step 1: Propanoyl-CoA => (S)-Methylmalonyl-CoA. ATP + Propanoyl-CoA + HCO3- <=> ADP + Orthophosphate + (S)-Methylmalonyl-CoA (R01859, EC 6.4.1.3). Catalysed by acetyl-CoA/propionyl-CoA/long-chain acyl-CoA carboxylase, biotin carboxylase, biotin carboxyl carrier protein: C4B68_14885; propionyl-CoA/long-chain acyl-CoA carboxylase carboxyl transferase subunit: C4B68_14855; acyl-CoA carboxylase epsilon subunit: C4B68_14860.
Step 2: (S)-Methylmalonyl-CoA <=> (R)-Methylmalonyl-CoA. (R)-Methylmalonyl-CoA <=> (S)-Methylmalonyl-CoA (R02765, EC 5.1.99.1). Catalysed by methylmalonyl-CoA/ethylmalonyl-CoA epimerase: mce (C4B68_12305).
Step 3: (R)-Methylmalonyl-CoA <=> Succinyl-CoA (R00833, EC 5.4.99.2). Catalysed by methylmalonyl-CoA mutase: C4B68_37575, C4B68_37580; methylmalonyl-CoA mutase, N-terminal domain: C4B68_15120, C4B68_36505.

[Reaction sequence 2 (genes listed for only part of it)]
Step 1: L-Leucine <=> 4-Methyl-2-oxopentanoate. L-Leucine + 2-Oxoglutarate <=> 4-Methyl-2-oxopentanoate + L-Glutamate (R01090, EC 2.6.1.42). Catalysed by branched-chain amino acid aminotransferase: C4B68_11615, C4B68_33175.
Step 2: 4-Methyl-2-oxopentanoate + Enzyme N6-(lipoyl)lysine => [Dihydrolipoyllysine-residue (2-methylpropanoyl)transferase] S-(3-methylbutanoyl)dihydrolipoyllysine. 4-Methyl-2-oxopentanoate + Thiamin diphosphate <=> 3-Methyl-1-hydroxybutyl-ThPP + CO2 (R07601, EC 1.2.4.4). Catalysed by 2-oxoisovalerate dehydrogenase E1 component subunit alpha: pdhA (C4B68_19550), pdhA (C4B68_19625); 2-oxoisovalerate dehydrogenase E1 component subunit beta: C4B68_19545, C4B68_19620; 2-oxoisovalerate dehydrogenase E1 component: C4B68_04250. Then: 3-Methyl-1-hydroxybutyl-ThPP + Enzyme N6-(lipoyl)lysine <=> [Dihydrolipoyllysine-residue (2-methylpropanoyl)transferase] S-(3-methylbutanoyl)dihydrolipoyllysine + Thiamin diphosphate (R07602, EC 1.2.4.4). Catalysed by 2-oxoisovalerate dehydrogenase E1 component subunit alpha: pdhA; 2-oxoisovalerate dehydrogenase E1 component subunit beta: C4B68_19545, C4B68_19620; 2-oxoisovalerate dehydrogenase E1 component: C4B68_04250.
Step 3: [Dihydrolipoyllysine-residue (2-methylpropanoyl)transferase] S-(3-methylbutanoyl)dihydrolipoyllysine => 3-Methylbutanoyl-CoA + Enzyme N6-(dihydrolipoyl)lysine. 3-Methylbutanoyl-CoA + Enzyme N6-(dihydrolipoyl)lysine <=> CoA + [Dihydrolipoyllysine-residue (2-methylpropanoyl)transferase] S-(3-methylbutanoyl)dihydrolipoyllysine (R04097, EC 2.3.1.168). Catalysed by 2-oxoisovalerate dehydrogenase E2 component (dihydrolipoyl transacylase): C4B68_19540, C4B68_19615.
Step 4: Enzyme N6-(dihydrolipoyl)lysine => Enzyme N6-(lipoyl)lysine. Enzyme N6-(dihydrolipoyl)lysine + NAD+ <=> Enzyme N6-(lipoyl)lysine + NADH + H+ (R07618, EC 1.8.1.4). Catalysed by dihydrolipoyl dehydrogenase: lpdA (C4B68_29285), lpdA (C4B68_37860).
Step 5: From the product of step 3: 3-Methylbutanoyl-CoA => 3-Methylcrotonyl-CoA. 3-Methylbutanoyl-CoA + FAD <=> 3-Methylcrotonyl-CoA + FADH2 (R04095, EC 1.3.8.7). Catalysed by acyl-CoA dehydrogenase: C4B68_09830.
Step 6: 3-Methylcrotonyl-CoA => 3-Methylglutaconyl-CoA. ATP + 3-Methylcrotonyl-CoA + HCO3- <=> ADP + Orthophosphate + 3-Methylglutaconyl-CoA (R04138, EC 6.4.1.4). Catalysed by 3-methylcrotonyl-CoA carboxylase alpha subunit: C4B68_25770; 3-methylcrotonyl-CoA carboxylase beta subunit: C4B68_25775.
Step 7: 3-Methylglutaconyl-CoA <=> (S)-3-Hydroxy-3-methylglutaryl-CoA. Reaction R02085. No gene is listed for this step.
Step 8: (S)-3-Hydroxy-3-methylglutaryl-CoA => Acetoacetate. (S)-3-Hydroxy-3-methylglutaryl-CoA <=> Acetyl-CoA + Acetoacetate (R01360, EC 4.1.3.4). Catalysed by hydroxymethylglutaryl-CoA lyase: C4B68_25765.

[Further reactions]
  3-Methyl-2-oxobutanoic acid + Thiamin diphosphate => 2-Methyl-1-hydroxypropyl-ThPP. 3-Methyl-2-oxobutanoic acid + Thiamin diphosphate <=> 2-Methyl-1-hydroxypropyl-ThPP + CO2 (R07599, EC 1.2.4.4). Catalysed by 2-oxoisovalerate dehydrogenase E1 component subunit alpha: pdhA; 2-oxoisovalerate dehydrogenase E1 component subunit beta: C4B68_19545, C4B68_19620; 2-oxoisovalerate dehydrogenase E1 component: C4B68_04250.
  2-Methyl-1-hydroxypropyl-ThPP + Enzyme N6-(lipoyl)lysine <=> [Dihydrolipoyllysine-residue (2-methylpropanoyl)transferase] S-(2-methylpropanoyl)dihydrolipoyllysine + Thiamin diphosphate (R07600, EC 1.2.4.4). Catalysed by 2-oxoisovalerate dehydrogenase E1 component subunit alpha: pdhA; 2-oxoisovalerate dehydrogenase E1 component subunit beta: C4B68_19545, C4B68_19620; 2-oxoisovalerate dehydrogenase E1 component: C4B68_04250.
  (S)-3-Methyl-2-oxopentanoic acid + Thiamin diphosphate => 2-Methyl-1-hydroxybutyl-ThPP. (S)-3-Methyl-2-oxopentanoic acid + Thiamin diphosphate <=> 2-Methyl-1-hydroxybutyl-ThPP + CO2 (R07603, EC 1.2.4.4). Catalysed by 2-oxoisovalerate dehydrogenase E1 component subunit alpha: pdhA; 2-oxoisovalerate dehydrogenase E1 component subunit beta: C4B68_19545, C4B68_19620; 2-oxoisovalerate dehydrogenase E1 component: C4B68_04250.
  Enzyme N6-(lipoyl)lysine + 2-Methyl-1-hydroxybutyl-ThPP => [Dihydrolipoyllysine-residue (2-methylpropanoyl)transferase] S-(2-methylbutanoyl)dihydrolipoyllysine + Thiamin diphosphate. 2-Methyl-1-hydroxybutyl-ThPP + Enzyme N6-(lipoyl)lysine <=> [Dihydrolipoyllysine-residue (2-methylpropanoyl)transferase] S-(2-methylbutanoyl)dihydrolipoyllysine + Thiamin diphosphate (R07604, EC 1.2.4.4). Catalysed by 2-oxoisovalerate dehydrogenase E1 component subunit alpha: pdhA; 2-oxoisovalerate dehydrogenase E1 component subunit beta: C4B68_19545, C4B68_19620; 2-oxoisovalerate dehydrogenase E1 component: C4B68_04250.
  [Dihydrolipoyllysine-residue (2-methylpropanoyl)transferase] S-(2-methylbutanoyl)dihydrolipoyllysine => (S)-2-Methylbutanoyl-CoA + Enzyme N6-(dihydrolipoyl)lysine. (S)-2-Methylbutanoyl-CoA + Enzyme N6-(dihydrolipoyl)lysine <=> CoA + [Dihydrolipoyllysine-residue (2-methylpropanoyl)transferase] S-(2-methylbutanoyl)dihydrolipoyllysine (R03174, EC 2.3.1.168). Catalysed by 2-oxoisovalerate dehydrogenase E2 component (dihydrolipoyl transacylase): C4B68_19540, C4B68_19615.
  (S)-2-Methylbutanoyl-CoA => 2-Methylbut-2-enoyl-CoA. (S)-2-Methylbutanoyl-CoA + Acceptor <=> 2-Methylbut-2-enoyl-CoA + Reduced acceptor (R03172, EC 1.3.8.5, 1.3.8.7). Catalysed by acyl-CoA dehydrogenase: C4B68_09830; short-chain 2-methylacyl-CoA dehydrogenase: C4B68_25760.
  2-Methylbut-2-enoyl-CoA => (2S,3S)-3-Hydroxy-2-methylbutanoyl-CoA. (2S,3S)-3-Hydroxy-2-methylbutanoyl-CoA <=> 2-Methylbut-2-enoyl-CoA + H2O (R04204, EC 4.2.1.17). Catalysed by enoyl-CoA hydratase: C4B68_11970; 3-hydroxyacyl-CoA dehydrogenase / enoyl-CoA hydratase / 3-hydroxybutyryl-CoA epimerase: C4B68_04965.
  (2S,3S)-3-Hydroxy-2-methylbutanoyl-CoA <=> 2-Methylacetoacetyl-CoA. (2S,3S)-3-Hydroxy-2-methylbutanoyl-CoA + NAD+ <=> 2-Methylacetoacetyl-CoA + NADH + H+ (R04203, EC 1.1.1.35). Catalysed by 3-hydroxyacyl-CoA dehydrogenase / enoyl-CoA hydratase / 3-hydroxybutyryl-CoA epimerase: C4B68_04965.
  2-Methylacetoacetyl-CoA => Propanoyl-CoA + Acetyl-CoA. Propanoyl-CoA + Acetyl-CoA <=> CoA + 2-Methylacetoacetyl-CoA (R00927, EC 2.3.1.16). Catalysed by acetyl-CoA acyltransferase: C4B68_09365, C4B68_28200, C4B68_30115, C4B68_34930.
  Acetyl-CoA <=> Acetoacetyl-CoA. 2 Acetyl-CoA <=> CoA + Acetoacetyl-CoA (R00238, EC 2.3.1.16, 2.3.1.9). Catalysed by acetyl-CoA C-acetyltransferase: C4B68_04970, C4B68_12300, C4B68_23840, C4B68_37065; acetyl-CoA acyltransferase: C4B68_09365, C4B68_28200, C4B68_30115, C4B68_34930.
  [Dihydrolipoyllysine-residue (2-methylpropanoyl)transferase] S-(2-methylpropanoyl)dihydrolipoyllysine => 2-Methylpropanoyl-CoA + Enzyme N6-(dihydrolipoyl)lysine. 2-Methylpropanoyl-CoA + Enzyme N6-(dihydrolipoyl)lysine <=> CoA + [Dihydrolipoyllysine-residue (2-methylpropanoyl)transferase] S-(2-methylpropanoyl)dihydrolipoyllysine (R02662, EC 2.3.1.168). Catalysed by 2-oxoisovalerate dehydrogenase E2 component (dihydrolipoyl transacylase): C4B68_19540, C4B68_19615.
  2-Methylpropanoyl-CoA => 2-Methylprop-2-enoyl-CoA. 2-Methylpropanoyl-CoA + Acceptor <=> 2-Methylprop-2-enoyl-CoA + Reduced acceptor (R02661, EC 1.3.8.5, 1.3.8.7). Catalysed by acyl-CoA dehydrogenase: C4B68_09830; short-chain 2-methylacyl-CoA dehydrogenase: C4B68_25760.
  2-Methylprop-2-enoyl-CoA => (S)-3-Hydroxyisobutyryl-CoA. 2-Methylprop-2-enoyl-CoA + H2O <=> (S)-3-Hydroxyisobutyryl-CoA (R04224, EC 4.2.1.17). Catalysed by enoyl-CoA hydratase: C4B68_11970; 3-hydroxyacyl-CoA dehydrogenase / enoyl-CoA hydratase / 3-hydroxybutyryl-CoA epimerase: C4B68_04965.
  (S)-3-Hydroxyisobutyrate <=> (S)-Methylmalonate semialdehyde. (S)-3-Hydroxyisobutyrate + NAD+ <=> (S)-Methylmalonate semialdehyde + NADH + H+ (R05066, EC 1.1.1.31). Catalysed by 3-hydroxyisobutyrate dehydrogenase: C4B68_02710.
  (S)-Methylmalonate semialdehyde => Methylmalonate. (S)-Methylmalonate semialdehyde + NAD+ + H2O <=> Methylmalonate + NADH + H+ (R03869, EC 1.2.1.3). Catalysed by aldehyde dehydrogenase (NAD+): C4B68_14940, C4B68_17880, C4B68_28260, C4B68_32030, C4B68_37105.
  Methylmalonate => (R)-Methylmalonyl-CoA. Methylmalonate + CoA + ATP <=> (R)-Methylmalonyl-CoA + AMP + Diphosphate (R03383, EC 6.2.1.-). Catalysed by malonyl-CoA/methylmalonyl-CoA synthetase: C4B68_27570.
  3-Methylcrotonyl-CoA <=> 3-Hydroxyisovaleryl-CoA. 3-Hydroxyisovaleryl-CoA <=> 3-Methylcrotonyl-CoA + H2O (R04137, EC 4.2.1.17). Catalysed by enoyl-CoA hydratase: C4B68_11970; 3-hydroxyacyl-CoA dehydrogenase / enoyl-CoA hydratase / 3-hydroxybutyryl-CoA epimerase: C4B68_04965.
  Acetoacetate <=> Acetoacetyl-CoA. Succinyl-CoA + Acetoacetate <=> Succinate + Acetoacetyl-CoA (R00410, EC 2.8.3.5). Catalysed by 3-oxoacid CoA-transferase subunit A: C4B68_17105; 3-oxoacid CoA-transferase subunit B: C4B68_17100.
  Acetoacetate => Acetoacetyl-CoA. ATP + Acetoacetate + CoA <=> AMP + Diphosphate + Acetoacetyl-CoA (R01357, EC 6.2.1.16). Catalysed by acetoacetyl-CoA synthetase: C4B68_19755, C4B68_34615.
  L-Valine <=> 3-Methyl-2-oxobutanoic acid. L-Valine + 2-Oxoglutarate <=> 3-Methyl-2-oxobutanoic acid + L-Glutamate (R01214, EC 2.6.1.42). Catalysed by branched-chain amino acid aminotransferase: C4B68_11615, C4B68_33175.
  L-Valine <=> 3-Methyl-2-oxobutanoic acid. L-Valine + H2O + NAD+ <=> 3-Methyl-2-oxobutanoic acid + Ammonia + NADH + H+ (R01434, EC 1.4.1.23). Catalysed by valine dehydrogenase (NAD+): C4B68_21100.
  2-Methyl-3-oxopropanoate => Propanoyl-CoA. 2-Methyl-3-oxopropanoate + CoA + NAD+ <=> Propanoyl-CoA + CO2 + NADH + H+ (R00922, EC 1.2.1.27). Catalysed by malonate-semialdehyde dehydrogenase (acetylating) / methylmalonate-semialdehyde dehydrogenase: mmsA (C4B68_25975).
  L-Isoleucine <=> (S)-3-Methyl-2-oxopentanoic acid. L-Isoleucine + 2-Oxoglutarate <=> (S)-3-Methyl-2-oxopentanoic acid + L-Glutamate (R02199, EC 2.6.1.42). Catalysed by branched-chain amino acid aminotransferase: C4B68_11615, C4B68_33175.
  L-3-Aminoisobutanoate <=> (S)-Methylmalonate semialdehyde. L-3-Aminoisobutanoate + 2-Oxoglutarate <=> (S)-Methylmalonate semialdehyde + L-Glutamate (R04188, EC 2.6.1.22). Catalysed by 4-aminobutyrate aminotransferase / (S)-3-amino-2-methylpropionate transaminase / 5-aminovalerate transaminase: gabT (C4B68_10930).

Name of this pathway: Valine, leucine and isoleucine degradation - Streptomyces dengpaensis
KEGG pathway sdx00280
Class: Metabolism > Amino acid metabolism

[Modules complete in this genome]
  Propanoyl-CoA metabolism, propanoyl-CoA => succinyl-CoA (M00741)
